Organism: Calocera viscosa TUFC12733. Proteins placed by automatic annotation (unreviewed entries).

Member: trimethyllysine dioxygenase (EC 1.14.11.8). Genes: CALVIDRAFT_560581 (A0A167R729)
  N(6),N(6),N(6)-trimethyl-L-lysine + 2-oxoglutarate + O2 = (3S)-3-hydroxy-N(6),N(6),N(6)-trimethyl-L-lysine + succinate + CO2 [RHEA:14181]

Pathway: carnitine biosynthesis (amine and polyamine biosynthesis) in Calocera viscosa TUFC12733.
